S-adenosyl-L-methionine biosynthesis in Corynebacterium lizhenjunii

Class: Amino-acid biosynthesis. Proteins placed by automatic annotation (unreviewed entries).

Sub-pathway: S-adenosyl-L-methionine from L-methionine
Step 1 of 1: methionine adenosyltransferase (EC 2.5.1.6). Genes: metK (G7Y31_06225, A0A7T0P9R6)
  L-methionine + ATP + H2O = S-adenosyl-L-methionine + phosphate + diphosphate [RHEA:21080]
